GDP-alpha-D-mannose biosynthesis in Hyalella azteca

Class: Nucleotide-sugar biosynthesis. Proteins placed by automatic annotation (unreviewed entries).

Sub-pathway: alpha-D-mannose 1-phosphate from D-fructose 6-phosphate
Step 1 of 2: mannose-6-phosphate isomerase (EC 5.3.1.8). Genes: LOC108673196 (A0A8B7NRZ2)
  D-mannose 6-phosphate = D-fructose 6-phosphate [RHEA:12356]
Step 2 of 2: phosphomannomutase (EC 5.4.2.8). Genes: LOC108677089 (A0A8B7P426)
  alpha-D-mannose 1-phosphate = D-mannose 6-phosphate [RHEA:11140]

Not placed at a step:
Other members. Genes: LOC108676943 (A0A8B7P3A2)
